One subsystem of EMBL GEMs Amorphus coralli DSM 19760, a genome-scale metabolic model of Amorphus coralli DSM 19760: 20 reactions and 20 genes.
The model file names no subsystems; reactions are grouped by the subsystem or pathway that their identifiers have in BiGG, VMH, KEGG or MetaCyc, so a group may be only a fragment of its pathway.

- L-Aspartate + GTP + IMP => N6-(1,2-Dicarboxyethyl)-AMP + GDP + 2 H+ + Phosphate in the cytosol. Adenylosuccinate synthase (EC 6.3.4.4), encoded by WP_018700398.1.
- N6-(1,2-Dicarboxyethyl)-AMP <=> AMP + Fumarate in the cytosol. Adenylsuccinate lyase (EC 4.3.2.2), encoded by WP_018697907.1.
- (S)-2-[5-Amino-1-(5-phospho-D-ribosyl)imidazole-4-carboxamido]succinate <=> 5-Amino-1-(5-Phospho-D-ribosyl)imidazole-4-carboxamide + Fumarate in the cytosol. Adenylosuccinate lyase (EC 4.3.2.2), encoded by WP_018697907.1.
- 10-Formyltetrahydrofolate + 5-Amino-1-(5-Phospho-D-ribosyl)imidazole-4-carboxamide <=> 5-Formamido-1-(5-phospho-D-ribosyl)imidazole-4-carboxamide + 5,6,7,8-Tetrahydrofolate in the cytosol. Phosphoribosylaminoimidazolecarboxamide formyltransferase (EC 2.1.2.3), encoded by WP_018699634.1.
- H2O + IMP <=> 5-Formamido-1-(5-phospho-D-ribosyl)imidazole-4-carboxamide in the cytosol. IMP cyclohydrolase (EC 3.5.4.10), encoded by WP_018699634.1.
- 10-Formyltetrahydrofolate + N1-(5-Phospho-D-ribosyl)glycinamide <=> N2-Formyl-N1-(5-phospho-D-ribosyl)glycinamide + H+ + 5,6,7,8-Tetrahydrofolate in the cytosol. Phosphoribosylglycinamide formyltransferase (EC 2.1.2.2), encoded by WP_018698132.1.
- ATP + N2-Formyl-N1-(5-phospho-D-ribosyl)glycinamide + L-Glutamine + H2O => ADP + 2-(Formamido)-N1-(5-phospho-D-ribosyl)acetamidine + L-Glutamate + H+ + Phosphate in the cytosol. Phosphoribosylformylglycinamidine synthase (EC 6.3.5.3), encoded by WP_018701210.1.
- ATP + 2-(Formamido)-N1-(5-phospho-D-ribosyl)acetamidine => ADP + 5-amino-1-(5-phospho-D-ribosyl)imidazole + 2 H+ + Phosphate in the cytosol. Phosphoribosylaminoimidazole synthase (EC 6.3.3.1), encoded by WP_018698131.1.
- (S)-Dihydroorotate + Fumarate => Orotate + Succinate in the cytosol. Fumarate dependent DHORD (EC 1.3.98.1), no gene assigned.
- Orotidine 5'-phosphate + Diphosphate <=> Orotate + 5-Phospho-alpha-D-ribose 1-diphosphate in the cytosol. Orotate phosphoribosyltransferase (EC 2.4.2.10), encoded by WP_018697677.1.
- L-Glutamine + H2O + 5-Phospho-alpha-D-ribose 1-diphosphate => L-Glutamate + Diphosphate + 5-Phospho-beta-D-ribosylamine in the cytosol. Glutamine phosphoribosyldiphosphate amidotransferase (EC 2.4.2.14), encoded by WP_018697654.1 or WP_018697862.1.
- ATP + Glycine + 5-Phospho-beta-D-ribosylamine <=> ADP + N1-(5-Phospho-D-ribosyl)glycinamide + H+ + Phosphate in the cytosol. Phosphoribosylglycinamide synthase (EC 6.3.4.13), encoded by WP_018698131.1 or WP_018700441.1.
- L-Aspartate + Carbamoyl phosphate => N-Carbamoyl-L-aspartate + H+ + Phosphate in the cytosol. Aspartate carbamoyltransferase (EC 2.1.3.2), encoded by WP_018697810.1.
- (S)-Dihydroorotate + H2O <=> N-Carbamoyl-L-aspartate + H+ in the cytosol. Dihydroorotase (EC 3.5.2.3), encoded by WP_018698010.1.
- ATP + L-Glutamine + H2O + UTP => ADP + CTP + L-Glutamate + 2 H+ + Phosphate in the cytosol. CTP synthase (glutamine) (EC 6.3.4.2), encoded by WP_018698153.1.
- H2O + IMP + NAD+ => H+ + NADH + Xanthosine 5'-phosphate in the cytosol. IMP dehydrogenase (EC 1.1.1.205), encoded by WP_018698089.1 or WP_018699811.1 or WP_018700826.1.
- ATP + Ammonium + Xanthosine 5'-phosphate => AMP + GMP + 2 H+ + Diphosphate in the cytosol. GMP synthase (EC 6.3.5.2), encoded by WP_018699809.1 or WP_040401388.1.
- ATP + L-Glutamine + H2O + Xanthosine 5'-phosphate => AMP + L-Glutamate + GMP + 2 H+ + Diphosphate in the cytosol. GMP synthase (EC 6.3.5.2), encoded by WP_018699809.1 or WP_040401388.1.
- H+ + Orotidine 5'-phosphate => CO2 + UMP in the cytosol. Orotidine-5'-phosphate decarboxylase (EC 4.1.1.23), encoded by WP_018700659.1.
- 5-amino-1-(5-phospho-D-ribosyl)imidazole-4-carboxylate + L-Aspartate + ATP => (S)-2-[5-Amino-1-(5-phospho-D-ribosyl)imidazole-4-carboxamido]succinate + ADP + H+ + Phosphate in the cytosol. Phosphoribosylaminoimidazolesuccinocarboxamide synthase (EC 6.3.2.6), encoded by WP_018701204.1.

Subsystem: Purine and Pyrimidine Biosynthesis